Organism: Solanum lycopersicum
Source: MapMan bin assignment (MapMan store resource 539)

Genes assigned to this bin (10):
- LOC101250739 (ubiquitin-conjugating enzyme E2 28)
- LOC101254567 (SUMO-conjugating enzyme UBC9)
- LOC101257090 (ubiquitin-conjugating enzyme E2 10)
- LOC101260872 (ubiquitin-conjugating enzyme E2 28)
- LOC101264951 (ubiquitin-conjugating enzyme E2 28)
- LOC101265051 (ubiquitin-conjugating enzyme E2 10)
- LOC101265499 (ubiquitin-conjugating enzyme E2 10)
- UBC (ubiquitin conjugating enzyme E2)
- UBC11 (E2 ubiquitin-conjugating enzyme)
- UBC3 (ubiquitin conjugating enzyme)

MapMan bin: Protein homeostasis > ubiquitin-proteasome system > ubiquitin-fold protein conjugation > MUB conjugation > conjugation E2 protein
Identifier: 19.2.2.5.2
Parent bin: Protein homeostasis > ubiquitin-proteasome system > ubiquitin-fold protein conjugation > MUB conjugation
